Organism: Streptomonospora litoralis. Proteins placed by automatic annotation (unreviewed entries).

Sub-pathway: L-leucine from 3-methyl-2-oxobutanoate
Step 1 of 4: 2-isopropylmalate synthase (EC 2.3.3.13). Genes: leuA2 (EKD16_07645, A0A4P6PYS9)
  3-methyl-2-oxobutanoate + acetyl-CoA + H2O = (2S)-2-isopropylmalate + CoA + H(+) [RHEA:21524]
Step 2 of 4: 3-isopropylmalate dehydratase (EC 4.2.1.33). Genes: leuD (EKD16_05925, A0A4P6PXW6), leuC (EKD16_05920, A0A4P6Q2H9)
  (2R,3S)-3-isopropylmalate = (2S)-2-isopropylmalate [RHEA:32287]
Step 4 of 4: branched-chain-amino-acid transaminase (EC 2.6.1.42). Genes: ilvE1 (EKD16_05845, A0A4V0ZJC2)
  L-leucine + 2-oxoglutarate = 4-methyl-2-oxopentanoate + L-glutamate [RHEA:18321]
  L-valine + 2-oxoglutarate = 3-methyl-2-oxobutanoate + L-glutamate [RHEA:24813]
  L-isoleucine + 2-oxoglutarate = (S)-3-methyl-2-oxopentanoate + L-glutamate [RHEA:24801]

Pathway: L-leucine biosynthesis (amino-acid biosynthesis) in Streptomonospora litoralis.
